Selenocompound metabolism in unclassified Anaerostipes (metagenomic species pangenome msp_1906)
Subsystem of Gut microbiome atlas model msp_1906, a genome-scale metabolic model of unclassified Anaerostipes (metagenomic species pangenome msp_1906). It holds 3 reactions.
The model file names no subsystems; reactions are grouped by the subsystem or pathway that their identifiers have in BiGG, VMH, KEGG or MetaCyc, so a group may be only a fragment of its pathway.

1. Selenocystathionine L-homocysteine-lyase (deaminating) (rxn03379), EC 4.4.1.8
   H2O + Selenocystathionine -> NH3 + Pyruvate + Selenohomocysteine  (cytosol)

2. Hydrogen selenide:NADP+ oxidoreductase (rxn11571), EC 1.8.1.-
   3 NADPH + 3 H+ + Selenite -> 3 H2O + 3 NADP + Selenide  (cytosol)

3. ATP:selenide, water phosphotransferase (rxn02569), EC 2.7.9.3
   H2O + ATP + Selenide <-> Phosphate + AMP + 2 H+ + Selenophosphate  (cytosol)